Heme A biosynthesis in Alkalibacillus haloalkaliphilus

Class: Porphyrin-containing compound metabolism. Proteins placed by automatic annotation (unreviewed entries).

Sub-pathway: heme A from heme O
Step 1 of 1: heme a synthase (EC 1.17.99.9). Genes: ctaA (AHA02nite_05450, A0A511W0Z8)
  Fe(II)-heme o + 2 A + H2O = Fe(II)-heme a + 2 AH2 [RHEA:63388]
